Inositol phosphate metabolism - Roseomonas fluvialis
KEGG pathway rfl00562
Organism: Roseomonas fluvialis (Prokaryotes > Bacteria > Alphaproteobacteria > Roseomonas)
Projected from a reference pathway through KEGG orthologs, so not all of it need apply to this organism.
Only part of this genome's gene assignments is listed here.
Class: Metabolism > Carbohydrate metabolism

## Reactions
- myo-Inositol <=> 2,4,6/3,5-Pentahydroxycyclohexanone. myo-Inositol + NAD+ <=> 2,4,6/3,5-Pentahydroxycyclohexanone + NADH + H+ (R01183, EC 1.1.1.18). Catalysed by myo-inositol 2-dehydrogenase / D-chiro-inositol 1-dehydrogenase: iolG (Rmf_50970).
- 2,4,6/3,5-Pentahydroxycyclohexanone <=> 3D-3,5/4-Trihydroxycyclohexane-1,2-dione. 2,4,6/3,5-Pentahydroxycyclohexanone <=> 3D-3,5/4-Trihydroxycyclohexane-1,2-dione + H2O (R02782, EC 4.2.1.44). Catalysed by inosose dehydratase: iolE (Rmf_50950).
- 3D-3,5/4-Trihydroxycyclohexane-1,2-dione => 5-Deoxy-D-glucuronate. 3D-3,5/4-Trihydroxycyclohexane-1,2-dione + H2O <=> 5-Deoxy-D-glucuronate (R08603, EC 3.7.1.22). Catalysed by 3D-(3,5/4)-trihydroxycyclohexane-1,2-dione acylhydrolase (decyclizing): iolD (Rmf_50960).
- Glycerone phosphate => D-Glyceraldehyde 3-phosphate. D-Glyceraldehyde 3-phosphate <=> Glycerone phosphate (R01015, EC 5.3.1.1). Catalysed by triosephosphate isomerase (TIM): tpiA (Rmf_32340).
- 1D-chiro-Inositol <=> 1-Keto-D-chiro-inositol. 1D-chiro-Inositol + NAD+ <=> 1-Keto-D-chiro-inositol + NADH + H+ (R09951, EC 1.1.1.369). Catalysed by myo-inositol 2-dehydrogenase / D-chiro-inositol 1-dehydrogenase: iolG.
